Protein biosynthesis > organelle machinery > mitochondrial ribosome > small ribosomal subunit proteome > component mtRPS14
Lupinus albus, MapMan bin assignment (PLAZA 5.0)

Identifier: 17.7.1.2.12
Parent bin: Protein biosynthesis > organelle machinery > mitochondrial ribosome > small ribosomal subunit proteome

Genes assigned to this bin (3):
- Lalb_Chr00c21g0405401
- Lalb_Chr00c21g0405211
- Lalb_Chr00c24g0407161
